Siroheme biosynthesis in Granulicella tundricola MP5ACTX9

Class: Porphyrin-containing compound metabolism. Proteins placed by automatic annotation (unreviewed entries).

Sub-pathway: sirohydrochlorin from precorrin-2
Step 1 of 1: precorrin-2 dehydrogenase (EC 1.3.1.76). Genes: AciX9_2097 (E8X1Y0)
  precorrin-2 + NAD(+) = sirohydrochlorin + NADH + 2 H(+) [RHEA:15613]
